MATN1
Organism: Macaca mulatta

Receptors in cell-cell communication lists:
1. ITGA1: listed by ConnectomeDB2025; inferred from the human pair; PMID 10196235
2. ITGB1: listed by ConnectomeDB2025; inferred from the human pair; PMID 10196235